Target: Pwp2
Organism: Mus musculus (translated from human by orthology)
Identifier: Q8BU03
Protein name: Periodic tryptophan protein 2 homolog

Regulation collected from pathway and interaction resources:
Foxp3 (Forkhead box protein P3) regulates transcription of Pwp2 [HTRIdb; PMID 20554955]
Stat1 induces transcription of Pwp2 [DoRothEA-A, HOCOMOCO, ORegAnno, DoRothEA confidence A; PMID 22951020]
Binding partners, no direction known: Tom1l1 [HPRD, SPIKE; PMID 16169070]